One subsystem of EMBL GEMs Pseudovibrio axinellae DSM 24994, a genome-scale metabolic model of Pseudovibrio axinellae DSM 24994: 19 reactions and 22 genes.
The model file names no subsystems; reactions are grouped by the subsystem or pathway that their identifiers have in BiGG, VMH, KEGG or MetaCyc, so a group may be only a fragment of its pathway.

- Ethanol + Nicotinamide adenine dinucleotide phosphate <-> Acetaldehyde + H+ + Nicotinamide adenine dinucleotide phosphate - reduced in the cytosol. Alcohol dehydrogenase (ethanol, NADP) (EC 1.1.1.1, 1.1.1.184, 1.1.1.2), encoded by WP_068010847.1.
- D-Glycerate 2-phosphate <-> H2O + Phosphoenolpyruvate in the cytosol. Enolase (EC 4.2.1.11), encoded by WP_068005691.1.
- ADP + H+ + Phosphoenolpyruvate -> ATP + Pyruvate in the cytosol. Pyruvate kinase (EC 2.7.1.40), encoded by WP_068003920.1 or WP_068009501.1.
- L-Lactate + Nicotinamide adenine dinucleotide <-> H+ + Nicotinamide adenine dinucleotide - reduced + Pyruvate in the cytosol. L-lactate dehydrogenase (EC 1.1.1.27), encoded by WP_068005092.1.
- Coenzyme A + Pyruvate + 2 Oxidized ferredoxin -> Acetyl-CoA + CO2 + H+ + 2 Reduced ferredoxin in the cytosol. Pyruvate-ferredoxin oxidoreductase (EC 1.2.7.1, 1.2.7.11), no gene assigned.
- D-Fructose 1,6-bisphosphate <-> Dihydroxyacetone phosphate + Glyceraldehyde 3-phosphate in the cytosol. Fructose-bisphosphate aldolase (EC 4.1.2.13), encoded by WP_068004887.1 or WP_068010137.1 or WP_068010741.1.
- Dihydroxyacetone phosphate <-> Glyceraldehyde 3-phosphate in the cytosol. Triose-phosphate isomerase (EC 5.3.1.1), encoded by WP_068001167.1 or WP_068004026.1.
- D-Fructose 6-phosphate <-> Dihydroxyacetone + Glyceraldehyde 3-phosphate in the cytosol. Fructose 6-phosphate aldolase (EC 4.1.2), no gene assigned.
- Glyceraldehyde 3-phosphate + Nicotinamide adenine dinucleotide + Phosphate <-> 3-Phospho-D-glyceroyl phosphate + H+ + Nicotinamide adenine dinucleotide - reduced in the cytosol. Glyceraldehyde-3-phosphate dehydrogenase (EC 1.2.1.59), encoded by WP_068004028.1.
- 3-Phospho-D-glycerate + ATP <-> 3-Phospho-D-glyceroyl phosphate + ADP in the cytosol. Phosphoglycerate kinase (EC 2.7.2.3), encoded by WP_068004026.1.
- D-Fructose 1,6-bisphosphate + H2O -> D-Fructose 6-phosphate + Phosphate in the cytosol. Fructose-bisphosphatase (EC 3.1.3.11), encoded by WP_068000874.1 or WP_068006675.1.
- D-Glucose 6-phosphate <-> D-Fructose 6-phosphate in the cytosol. Glucose-6-phosphate isomerase (EC 5.3.1.9), encoded by WP_068002831.1.
- Nicotinamide adenine dinucleotide + Dihydrolipolprotein -> H+ + Nicotinamide adenine dinucleotide - reduced + Lipoylprotein in the cytosol. Glycine-cleavage complex (EC 1.8.1.4), no gene assigned.
- ATP + D-Glucose -> ADP + D-Glucose 6-phosphate + H+ in the cytosol. Hexokinase (D-glucose:ATP) (EC 2.7.1.2), encoded by WP_068000403.1 or WP_068003429.1.
- GTP + Oxaloacetate -> CO2 + GDP + Phosphoenolpyruvate in the cytosol. PEPCK re (EC 4.1.1.32), encoded by WP_068004303.1.
- D-Glycerate 2-phosphate <-> 3-Phospho-D-glycerate in the cytosol. Phosphoglycerate mutase (EC 5.4.2.12), encoded by WP_068006367.1 or WP_068006558.1 or WP_068007684.1 or WP_082825600.1.
- Glycogen + Phosphate -> D-Glucose 1-phosphate in the cytosol. Glycogen phosphorylase, no gene assigned.
- ATP + D-Glucose 1-phosphate + H+ -> ADPglucose + Diphosphate in the cytosol. Glucose-1-phosphate adenylyltransferase (EC 2.7.7.27), encoded by WP_068005702.1.
- ADPglucose -> ADP + Glycogen + H+ in the cytosol. Glycogen synthase (ADPGlc) (EC 2.4.1.21), no gene assigned.

Genes: WP_068010847.1, WP_068005691.1, WP_068004887.1, WP_068010137.1, WP_068010741.1, WP_068000874.1, WP_068006675.1, WP_068004028.1, WP_068005702.1, WP_068000403.1, WP_068003429.1, WP_068005092.1, WP_068004303.1, WP_068002831.1, WP_068004026.1, WP_068006367.1, WP_068006558.1, WP_068007684.1, WP_082825600.1, WP_068003920.1, WP_068009501.1, WP_068001167.1

Subsystem: Glycolysis / Gluconeogenesis